Purine salvage in Polynucleobacter asymbioticus QLW-P1DMWA-1

Genome GCF_000016345.1 (Betaproteobacteria); 1 of 5 orthologous groups present.

- Apt, Adenine/guanine phosphoribosyltransferases (COG0503; EC 2.4.2.7): PNUC_RS04585 (WP_011902722.1, 172 aa)
Not found in this genome: DeoD (COG0813), XapA (COG0005), HptA (COG0634), Hpt1 (COG2236)
